A KEGG organism pathway
Organism: Nocardia asteroides (Prokaryotes > Bacteria > Actinomycetota > Nocardia)
Genes are placed on KEGG's reference pathway by orthology. The organism may not use every step.

[Reactions]
1,2-Dichloroethane => 2-Chloroethanol. 1,2-Dichloroethane + H2O <=> 2-Chloroethanol + Hydrochloric acid (R05284, EC 3.8.1.5). Catalysed by haloalkane dehalogenase: dhaA_1 (NCTC11293_00425).
Chloroacetaldehyde => Chloroacetic acid. Chloroacetaldehyde + NAD+ + H2O <=> Chloroacetic acid + NADH + H+ (R05286, EC 1.2.1.3). Catalysed by aldehyde dehydrogenase (NAD+): NCTC11293_00527, NCTC11293_04149, NCTC11293_06310.
trans-1,3-Dichloropropene => trans-3-Chloro-2-propene-1-ol. trans-1,3-Dichloropropene + H2O <=> trans-3-Chloro-2-propene-1-ol + Hydrochloric acid (R05367, EC 3.8.1.5). Catalysed by haloalkane dehalogenase: dhaA_1.
trans-3-Chloro-2-propene-1-ol => trans-3-Chloroallyl aldehyde. trans-3-Chloro-2-propene-1-ol + NAD+ <=> trans-3-Chloroallyl aldehyde + NADH + H+ (R05233, EC 1.1.1.1). Catalysed by alcohol dehydrogenase: NCTC11293_05233; S-(hydroxymethyl)glutathione dehydrogenase / alcohol dehydrogenase: frmA (NCTC11293_02548), NCTC11293_03482, flhA (NCTC11293_04167); alcohol dehydrogenase, propanol-preferring: adh_1 (NCTC11293_03764), adh_2 (NCTC11293_04006), adhT_2 (NCTC11293_05815).
trans-3-Chloroallyl aldehyde => trans-3-Chloroacrylic acid. trans-3-Chloroallyl aldehyde + H2O <=> trans-3-Chloroacrylic acid + 2 H+ (R05237, EC 1.2.1.3). Catalysed by aldehyde dehydrogenase (NAD+): NCTC11293_00527, NCTC11293_04149, NCTC11293_06310.
cis-1,3-Dichloropropene => cis-3-Chloro-2-propene-1-ol. cis-1,3-Dichloropropene + H2O <=> cis-3-Chloro-2-propene-1-ol + Hydrochloric acid (R05368, EC 3.8.1.5). Catalysed by haloalkane dehalogenase: dhaA_1.
cis-3-Chloro-2-propene-1-ol => cis-3-Chloroallyl aldehyde. cis-3-Chloro-2-propene-1-ol + NAD+ <=> cis-3-Chloroallyl aldehyde + NADH + H+ (R05234, EC 1.1.1.1). Catalysed by alcohol dehydrogenase: NCTC11293_05233; S-(hydroxymethyl)glutathione dehydrogenase / alcohol dehydrogenase: frmA, NCTC11293_03482, flhA; alcohol dehydrogenase, propanol-preferring: adh_1, adh_2, adhT_2.
cis-3-Chloroallyl aldehyde => cis-3-Chloroacrylic acid. cis-3-Chloroallyl aldehyde + H2O <=> cis-3-Chloroacrylic acid + 2 H+ (R05238, EC 1.2.1.3). Catalysed by aldehyde dehydrogenase (NAD+): NCTC11293_00527, NCTC11293_04149, NCTC11293_06310.

The pathway described above: Chloroalkane and chloroalkene degradation - Nocardia asteroides
KEGG pathway nad00625
Class: Metabolism > Xenobiotics biodegradation and metabolism
